EMBL GEMs Oligotropha carboxidovorans OM5: genome-scale metabolic model of Oligotropha carboxidovorans OM5
Built automatically with CarveMe from the RefSeq genome (Machado et al. 2018, PMID 30192979).

The model has 1563 reactions, 1175 metabolites and 757 genes. Metabolites by compartment: cytosol 846, periplasm 183, extracellular space 146.
The model file names no subsystems; reactions are grouped by the subsystem or pathway that their identifiers have in BiGG, VMH, KEGG or MetaCyc, so a group may be only a fragment of its pathway.

Subsystems (reactions, genes):
- Exchange and demand reactions: 147, 0
- Cofactor and Prosthetic Group Biosynthesis: 128, 110
- Cell Envelope Biosynthesis: 122, 46
- Transport, Inner Membrane: 106, 76
- Glycerophospholipid metabolism: 98, 14
- Alternate Carbon Metabolism: 79, 65
- Transport, Outer Membrane Porin: 72, 2
- Nucleotide Salvage Pathway: 70, 46
- Membrane Lipid Metabolism: 54, 27
- Inorganic Ion Transport and Metabolism: 45, 34
- Transport: 41, 45
- Oxidative Phosphorylation: 33, 35
- Lipopolysaccharide Biosynthesis / Recycling: 31, 23
- Murein Recycling: 28, 23
- Arginine and proline metabolism: 28, 24
- Transport, Outer Membrane: 27, 6
- Purine and Pyrimidine Biosynthesis: 22, 21
- Transport, extracellular: 20, 9
- Tyrosine, Tryptophan, and Phenylalanine Metabolism: 19, 20
- Valine, leucine, and isoleucine metabolism: 18, 18
- Glycolysis / Gluconeogenesis: 18, 23
- Lysine metabolism: 16, 8
- Methionine Metabolism: 15, 16
- Reactions with no subsystem: 15, 8
- Folate Metabolism: 14, 11
- PHAs Metabolism: 14, 1
- Threonine and Lysine Metabolism: 13, 16
- Pyruvate metabolism: 11, 11
- Amino acids and related molecules: 11, 8
- Histidine metabolism: 11, 12
- Murein Biosynthesis: 11, 6
- Cysteine Metabolism: 10, 19
- Membrane Metabolism: 10, 1
- Pentose phosphate pathway: 10, 9
- Citric Acid Cycle: 9, 13
- Glycine and Serine Metabolism: 9, 8
- Aromatic Compounds Degradation, B Ketoadipate pathway: 7, 3
- Anaplerotic Reactions: 7, 8
- 4 hydroxyphenylacetate catabolism: 6, 3
- Carbohydrates and related molecules: 6, 3
- Central Metabolism: 6, 7
- Nitrogen metabolism: 5, 4
- NAD Metabolism: 5, 3
- Butanoate metabolism: 4, 4
- Aromatic Compound degradation: 4, 4
- Aromatic Compounds Degradation, Toluene Pathway: 4, 2
- Vitamins and Cofactor Biosynthesis: 4, 4
- Nucleotides: 4, 3
- Alanine and Aspartate Metabolism: 4, 6
- Methylglyoxal Metabolism: 4, 7
- Valine, leucine and isoleucine degradation: 4, 2
- Lipids: 3, 1
- Fatty Acid Degradation: 3, 4
- Lysine biosynthesis: 3, 2
- Membrane bioenergetics: 3, 1
- Folate biosynthesis: 3, 1
- Polyprenyl Metabolism: 3, 2
- Fatty acid activation: 3, 2
- Fructose and mannose metabolism: 3, 3
- Phosphate and sulfur: 3, 2
- Glutamate metabolism: 3, 4
- Glyoxylate Metabolism: 3, 2
- Glycine, serine, alanine, and threonine metabolism: 3, 2
- Tyrosine metabolism: 2, 1
- Propanoate metabolism: 2, 2
- Nucleotides and nucleic acids: 2, 3
- Nucleotide Metabolism: 2, 2
- TCA cycle: 2, 3
- Glycerolipid metabolism: 2, 2
- Glycine, serine and threonine metabolism: 2, 2
- Other Amino Acid Metabolism: 2, 3
- Pyrimidine catabolism: 2, 1
- Riboflavin metabolism: 2, 2
- Fatty Acid Metabolism: 2, 0
- Glyoxylate and dicarboxylate metabolism: 2, 5
- Calvin cycle/Pentose phosphate pathway: 2, 1
- Energy Metabolism: 2, 4
- Biomass and maintenance functions: 2, 2
- Gluconeogenesis: 2, 1
- Respiration: 2, 2
- Xylan Metabolism: 2, 1
- Benzoate degradation: 1, 2
- Aminosugars metabolism: 1, 0
- Pyruvate Met: 1, 1
- Coenzymes and prosthetic groups: 1, 1
- Stickland Reaction: 1, 1
- Redox Metabolism: 1, 3
- Alternate Carbon and Nitrogen source, Amines and Polyamines Metabolism: 1, 1
- Purine metabolism: 1, 0
- UTP/CTP de novo Synthesis: 1, 0
- Fatty acid synthesis: 1, 0
- Methane metabolism: 1, 5
- Wood Ljungadhl Pathway: 1, 2
- Photosynthesis: 1, 0
- One carbon pool by folate: 1, 0
- Putative Transporters: 1, 1
- Channel-type facilitator: 1, 3
- Respiratory chain: 1, 1
- Inositol phosphate metabolism: 1, 0
- 1 2 Propanediol Catabolism: 1, 1
- Inositol Metabolism: 1, 2
- Other: 1, 0
- Glutathione metabolism: 1, 0
- Amino Acid Metabolism: 1, 2
- Vitamin B6 metabolism: 1, 1
- Pyridoxine Metabolism: 1, 1
- Carbon fixation: 1, 2
- Secondary transporters: 1, 0
- Alanine, aspartate and glutamate metabolism: 1, 1
- Oxidoreduction of electron transfer metabolites: 1, 1
- SUCC transport: 1, 1
- Cofactor and Prosthetic Group Metabolism: 1, 4
- Tryptophan metabolism: 1, 1

Biomass reaction Biomass reaction: 0.000215957 10-Formyltetrahydrofolate + 0.497466 L-Alanine + 0.000215957 S-Adenosyl-L-methionine + 0.286451 L-Arginine + 0.233442 L-Asparagine + 0.233442 L-Aspartate + 52.4155 ATP + 0.00504062 Calcium + 0.00504062 Chloride + 0.000557809 Coenzyme A + 9.68419e-05 Co2+ + 0.129292 CTP + 0.000686609 Cu2+ + 0.0886878 L-Cysteine + 0.0253397 DATP + 0.0261638 DCTP + 0.0261638 DGTP + 0.0253397 DTTP + 0.000215957 Flavin adenine dinucleotide oxidized + 0.00650293 Fe2+ + 0.00756142 Fe3+ + 0.254849 L-Glutamine + 0.254849 L-Glutamate + 0.59329 Glycine + 0.208303 GTP + 47.0666 H2O + 0.0917461 L-Histidine + 0.281354 L-Isoleucine + 0.189029 Potassium + 0.436303 L-Leucine + 0.332324 L-Lysine + 0.148832 L-Methionine + 0.00840103 Magnesium + 0.000215957 5,10-Methylenetetrahydrofolate + 0.000669178 Mn2+ + 9.68419e-05 Menaquinol 8 + 0.00177318 Nicotinamide adenine dinucleotide + 0.000432883 Nicotinamide adenine dinucleotide phosphate + 0.179414 L-Phenylalanine + 0.214074 L-Proline + 0.000215957 Pyridoxal 5'-phosphate + 0.000215957 Riboflavin + 0.208977 L-Serine + 0.004201 Sulfate + 0.000215957 5,6,7,8-Tetrahydrofolate + 0.000215957 Thiamine diphosphate + 0.245675 L-Threonine + 0.0550478 L-Tryptophan + 0.133541 L-Tyrosine + 0.0968419 Undecaprenyl-diphospho-N-acetylmuramoyl-(N-acetylglucosamine)-L-ala-D-glu-meso-2,6-diaminopimeloyl-D-ala-D-ala + 0.139553 UTP + 0.409798 L-Valine + 0.000330231 Zinc => 52.2462 ADP + 52.2462 H+ + 52.242 Phosphate + 0.749462 Diphosphate